One subsystem of Gut microbiome atlas model msp_0869, a genome-scale metabolic model of unclassified Acidaminococcaceae (metagenomic species pangenome msp_0869): 6 reactions.
The model file names no subsystems; reactions are grouped by the subsystem or pathway that their identifiers have in BiGG, VMH, KEGG or MetaCyc, so a group may be only a fragment of its pathway.

reaction | equation | compartment | EC | gene rule | PMID
butyraldehyde:NAD+ oxidoreductase (CoA-acetylating) | NAD + CoA + Butanal -> NADH + H+ + Butyryl-CoA | cytosol | 1.2.1.10, 1.2.1.57 | - | -
4-Hydroxybutanoate:NAD+ oxidoreductase | NADH + H+ + 4-Oxobutanoate -> NAD + 4-Hydroxybutanoate | cytosol | 1.1.1.61 | - | -
acetyl-CoA: 4-hydroxybutanoate CoA transferase | Acetyl-CoA + 4-Hydroxybutanoate <-> Acetate + 4-Hydroxybutyryl-CoA | cytosol | 2.8.3.- | - | -
4-hydroxybutyryl-CoA dehydratase | 4-Hydroxybutyryl-CoA <-> H2O + 3-Butenoyl-CoA | cytosol | 4.2.1.120 | - | -
Vinylacetyl-CoA delta3-delta2-isomerase | 3-Butenoyl-CoA <-> Crotonyl-CoA | cytosol | 5.3.3.3 | - | -
3-Butyn-1-al:NAD+ oxidoreductase | H2O + NAD + 3-Butyn-1-al -> NADH + 2 H+ + 3-Butynoate | cytosol | 1.2.1.3 | - | -

Subsystem: Butanoate metabolism